FAD biosynthesis in Paenibacillus cremeus

Class: Cofactor biosynthesis. Proteins placed by automatic annotation (unreviewed entries).

Sub-pathway: FAD from FMN
Step 1 of 1: FAD synthase (EC 2.7.7.2); riboflavin kinase (EC 2.7.1.26). Genes: FPZ49_07705 (A0A559KEQ7)
  FMN + ATP + H(+) = FAD + diphosphate [RHEA:17237]
  riboflavin + ATP = FMN + ADP + H(+) [RHEA:14357]
